# Cytoskeleton organisation > endoplasmic reticulum (ER) - cell/organelle membrane contact > ER - mitochondrion interface

Organism: Solanum tuberosum
Source: MapMan bin assignment (Mercator4 v7, UniTato)

Cytoskeleton organisation > endoplasmic reticulum (ER) - cell/organelle membrane contact > ER - mitochondrion interface > membrane contact site protein *(TRB) (2):
- Soltu.DM.07G017960
- Soltu.DM.12G023140

Identifier: 20.7.2
Parent bin: Cytoskeleton organisation > endoplasmic reticulum (ER) - cell/organelle membrane contact
Child terms with annotated genes: Cytoskeleton organisation > endoplasmic reticulum (ER) - cell/organelle membrane contact > ER - mitochondrion interface > membrane contact site protein *(TRB) (2)
